Pathway: Glycerolipid metabolism - Candidatus Endomicrobiellum trichonymphae Rs-D17 genomovar Ri2008
KEGG pathway rsd00561
Organism: Candidatus Endomicrobiellum trichonymphae Rs-D17 genomovar Ri2008 (Prokaryotes > Bacteria > Elusimicrobiota > Endomicrobiellum)
Derived from the reference map by orthology, which does not show that the pathway is active here.
Only part of this genome's gene assignments is listed here.
Class: Metabolism > Lipid metabolism

[Reactions]
1-Acyl-sn-glycerol 3-phosphate => Phosphatidate. Phosphatidate + CoA <=> 1-Acyl-sn-glycerol 3-phosphate + Acyl-CoA (R02241, EC 2.3.1.51). Catalysed by 1-acyl-sn-glycerol-3-phosphate acyltransferase: TGRD_662.
Acyl phosphate + sn-Glycerol 3-phosphate => 1-Acyl-sn-glycerol 3-phosphate. Acyl phosphate + sn-Glycerol 3-phosphate <=> 1-Acyl-sn-glycerol 3-phosphate + Orthophosphate (R12241, EC 2.3.1.275). Catalysed by acyl phosphate:glycerol-3-phosphate acyltransferase: TGRD_141, TGRD_143.
Acyl-[acyl-carrier protein] => Acyl phosphate. Acyl-[acyl-carrier protein] + Orthophosphate <=> Acyl phosphate + Acyl-carrier protein (R12240, EC 2.3.1.274). Catalysed by phosphate acyltransferase: TGRD_595, TGRD_605.
